L-proline degradation into L-glutamate in Psychrobacter cryohalolentis K5

Class: Amino-acid degradation. Proteins placed by automatic annotation (unreviewed entries).

Sub-pathway: L-glutamate from L-proline
Step 2 of 2: L-glutamate gamma-semialdehyde dehydrogenase (EC 1.2.1.88); proline dehydrogenase (EC 1.5.5.2). Genes: Pcryo_1138 (Q1QBN4)
  L-glutamate 5-semialdehyde + NAD(+) + H2O = L-glutamate + NADH + 2 H(+) [RHEA:30235]
  L-proline + a quinone = (S)-1-pyrroline-5-carboxylate + a quinol + H(+) [RHEA:23784]
